One subsystem of 2490856.3 (emmamglass/ProbioticsAndWomensHealth), a genome-scale metabolic model of Paenibacillus oralis: 10 reactions and 20 genes.
The model file names no subsystems; reactions are grouped by the subsystem or pathway that their identifiers have in BiGG, VMH, KEGG or MetaCyc, so a group may be only a fragment of its pathway.
Identifiers like plen:EIM92_14470 are KEGG genes, often of other species, which seem to stand in for this genome's matching genes.

reaction | equation | compartment | EC | gene rule | PMID
ATP:propanoate phosphotransferase | Propionate + ATP <-> Propionyl phosphate + ADP | cytosol | 2.7.2.1, 2.7.2.15 | plen:EIM92_14470 or achr:C2U31_11105 or pdh:B9T62_20490 | -
PTAALT-RXN | Phosphate + Propionyl-CoA <-> CoA + Propionyl phosphate | cytosol | 2.3.1.-, 2.3.1.222, 2.3.1.8 | plen:EIM92_17435 or rtg:NCTC13098_06494 or pdh:B9T62_20535 | -
ATP:propanoate adenyltransferase | ATP + Propionate -> Propionyladenylate + PPi | cytosol | 6.2.1.1, 6.2.1.17 | pkb:B4V02_13245 or plut:EI981_09145 | -
Propionyladenylate:Coa Propionyltransferase | CoA + Propionyladenylate <-> AMP + H+ + Propionyl-CoA | cytosol | 6.2.1.1, 6.2.1.17 | pkb:B4V02_13245 or plut:EI981_09145 | -
2-oxobutanoate:ferredoxin 2-oxidoreductase (CoA-propanoylating) | CoA + 2-Oxobutyrate + 2 Oxidizedferredoxin <-> CO2 + H+ + Propionyl-CoA + 2 Reducedferredoxin | cytosol | 1.2.7.1, 1.2.7.2 | plut:EI981_17345 or plen:EIM92_17375 | -
2-Oxobutanoate formate lyase | CoA + 2-Oxobutyrate <-> Formate + Propionyl-CoA | cytosol | 2.3.1.-, 2.3.1.54 | plen:EIM92_13440 or pdh:B9T62_20500 | -
2-Hydroxybutyrate:NAD+ oxidoreductase | 2-Hydroxybutyrate + NAD <-> 2-Oxobutyrate + NADH + H+ | cytosol | 1.1.1.27 | psab:PSAB_01665 or plen:EIM92_15730 | -
Acetoacetyl-CoA:acetate CoA-transferase | Acetate + Acetoacetyl-CoA <-> Acetyl-CoA + Acetoacetate | cytosol | 2.8.3.-, 2.8.3.8 | pta:HPL003_14110 or ppm:PPSC2_06045 or pft:JBW_00416 or pft:JBW_00071 | -
Propane-1,2-diol:NAD+ oxidoreductase | 1,2-Propanediol + NAD <-> NADH + H+ + L-Lactaldehyde | cytosol | 1.1.1.77 | orb:IPMB12_09985 | -
Glycerone-Phosphate Phosphate-Lyase (Methylglyoxal-Forming) | Glycerone-phosphate -> Phosphate + 2-Oxopropanal | cytosol | 4.2.3.3 | plen:EIM92_14390 | -

Subsystem: Propanoate metabolism